Organism: Davidia involucrata
Source: MapMan bin assignment (PLAZA 5.0)

Genes assigned to this bin (67):
Dinv43546, Dinv03831, Dinv28870, Dinv22991, Dinv32208, Dinv33975, Dinv41702, Dinv11990, Dinv27394, Dinv10416, Dinv06129, Dinv14857, Dinv37351, Dinv06608, Dinv19663, Dinv34261, Dinv40017, Dinv22988, Dinv16181, Dinv34546, Dinv06130, Dinv21837, Dinv44978, Dinv11013, Dinv17308,
Dinv06841, Dinv14858, Dinv30789, Dinv14856, Dinv19664, Dinv19742, Dinv40614, Dinv06282, Dinv16174, Dinv15610, Dinv18913, Dinv18915, Dinv17295, Dinv11989, Dinv12907, Dinv10418, Dinv22987, Dinv43990, Dinv25617, Dinv23682, Dinv29207, Dinv40612, Dinv28242, Dinv19750, Dinv20003,
Dinv22990, Dinv21312, Dinv22992, Dinv39447, Dinv17306, Dinv06094, Dinv41904, Dinv06610, Dinv41703, Dinv06131, Dinv19753, Dinv39836, Dinv08011, Dinv19308, Dinv05632, Dinv13494, Dinv34416

MapMan bin: Enzyme classification > EC_2 transferases > EC_2.1 transferase transferring one-carbon group
Identifier: 50.2.1
Parent bin: Enzyme classification > EC_2 transferases
